PHAs Metabolism in Pelagibacterium halotolerans B2
Subsystem of EMBL GEMs Pelagibacterium halotolerans B2, a genome-scale metabolic model of Pelagibacterium halotolerans B2. It holds 10 reactions and 1 gene.
The model file names no subsystems; reactions are grouped by the subsystem or pathway that their identifiers have in BiGG, VMH, KEGG or MetaCyc, so a group may be only a fragment of its pathway.

- (R)-3-Hydroxydecanoyl-[acyl-carrier protein] + CoA ⇌ Acyl carrier protein + (R)-Hydroxydecanoyl-CoA in the cytosol. 3 Hydroxyacyl ACPCoA Transacylase, no gene assigned.
- (R)-3-Hydroxydodecanoyl-[acyl-carrier protein] + CoA ⇌ Acyl carrier protein + (R)-3-Hydroxydodecanoyl-CoA in the cytosol. 3 Hydroxyacyl ACPCoA Transacylase, no gene assigned.
- (R)-3-Hydroxytetradecanoyl-[acyl-carrier protein] + CoA ⇌ Acyl carrier protein + (R)-3-hydroxytetradecanoyl-coa in the cytosol. 3 Hydroxyacyl ACPCoA Transacylase, no gene assigned.
- (R)-3-Hydroxyhexanoyl-[acyl-carrier protein] + CoA ⇌ Acyl carrier protein + (R)-Hydroxyhexanoyl-CoA in the cytosol. 3 Hydroxyacyl ACPCoA Transacylase, no gene assigned.
- (R)-3-Hydroxyoctanoyl-[acyl-carrier protein] + CoA ⇌ Acyl carrier protein + (R)-Hydroxyoctanoyl-CoA in the cytosol. 3 Hydroxyacyl ACPCoA Transacylase, no gene assigned.
- 3-Oxooctanoyl-CoA + H+ + NADPH ⇌ NADP+ + (R)-Hydroxyoctanoyl-CoA in the cytosol. 3R  3 Hydroxyacyl CoANADP oxidoreductase (EC 1.1.1.36), encoded by WP_014130198.1.
- 3-Oxohexanoyl-CoA + H+ + NADPH ⇌ NADP+ + (R)-Hydroxyhexanoyl-CoA in the cytosol. 3R  3 Hydroxyacyl CoANADP oxidoreductase (EC 1.1.1.36), encoded by WP_014130198.1.
- 3-Oxotetradecanoyl-CoA + H+ + NADPH ⇌ NADP+ + (R)-3-hydroxytetradecanoyl-coa in the cytosol. 3R  3 Hydroxyacyl CoANADP oxidoreductase (EC 1.1.1.36), encoded by WP_014130198.1.
- 3-Oxododecanoyl-CoA + H+ + NADPH ⇌ NADP+ + (R)-3-Hydroxydodecanoyl-CoA in the cytosol. R  Hydroxyacyl CoANADP oxidoreductase, encoded by WP_014130198.1.
- 3-Oxodecanoyl-CoA + H+ + NADPH ⇌ NADP+ + (R)-Hydroxydecanoyl-CoA in the cytosol. 3R  3 Hydroxyacyl CoANADP oxidoreductase (EC 1.1.1.36), encoded by WP_014130198.1.